One subsystem of EMBL GEMs Eudoraea adriatica DSM 19308, a genome-scale metabolic model of Eudoraea adriatica DSM 19308: 3 reactions and 2 genes.
The model file names no subsystems; reactions are grouped by the subsystem or pathway that their identifiers have in BiGG, VMH, KEGG or MetaCyc, so a group may be only a fragment of its pathway.

reaction | equation | compartment | EC | gene rule | PMID
Deoxycytidine kinase | ATP + Deoxycytidine -> ADP + DCMP + H+ | cytosol | 2.7.1.145, 2.7.1.213, 2.7.1.74 | WP_019671096.1 | -
Deoxyinosine kinase | ATP + Deoxyinosine -> ADP + DIMP | cytosol | - | WP_019671132.1 | -
Uricase | 2 H2O + O2 + Urate -> Allantoin + CO2 + Hydrogen peroxide | cytosol | 1.7.3.3 | - | -

Genes: WP_019671096.1, WP_019671132.1

Subsystem: Nucleotides and nucleic acids